Histidine metabolism - Phytobacter diazotrophicus
KEGG pathway pdz00340
Organism: Phytobacter diazotrophicus (Prokaryotes > Bacteria > Enterobacteria > Phytobacter)
Derived from the reference map by orthology, which does not show that the pathway is active here.
Class: Metabolism > Amino acid metabolism

[Histidine biosynthesis, PRPP => histidine (module M00026, complete in this genome)]
1) 5-Phospho-alpha-D-ribose 1-diphosphate <=> 1-(5-Phospho-D-ribosyl)-ATP. 1-(5-Phospho-D-ribosyl)-ATP + Diphosphate <=> ATP + 5-Phospho-alpha-D-ribose 1-diphosphate (R01071, EC 2.4.2.17). Catalysed by ATP phosphoribosyltransferase: hisG (HHA33_11120).
2) 1-(5-Phospho-D-ribosyl)-ATP => Phosphoribosyl-AMP. 1-(5-Phospho-D-ribosyl)-ATP + H2O <=> Phosphoribosyl-AMP + Diphosphate (R04035, EC 3.6.1.31). Catalysed by phosphoribosyl-AMP cyclohydrolase / phosphoribosyl-ATP pyrophosphohydrolase: HHA33_11085.
3) Phosphoribosyl-AMP => 5-(5-Phospho-D-ribosylaminoformimino)-1-(5-phosphoribosyl)-imidazole-4-carboxamide. Phosphoribosyl-AMP + H2O <=> 5-(5-Phospho-D-ribosylaminoformimino)-1-(5-phosphoribosyl)-imidazole-4-carboxamide (R04037, EC 3.5.4.19). Catalysed by phosphoribosyl-AMP cyclohydrolase / phosphoribosyl-ATP pyrophosphohydrolase: HHA33_11085.
4) 5-(5-Phospho-D-ribosylaminoformimino)-1-(5-phosphoribosyl)-imidazole-4-carboxamide <=> N-(5'-Phospho-D-1'-ribulosylformimino)-5-amino-1-(5''-phospho-D-ribosyl)-4-imidazolecarboxamide (R04640, EC 5.3.1.16). Catalysed by phosphoribosylformimino-5-aminoimidazole carboxamide ribotide isomerase: hisA (HHA33_11095).
5) N-(5'-Phospho-D-1'-ribulosylformimino)-5-amino-1-(5''-phospho-D-ribosyl)-4-imidazolecarboxamide => D-erythro-1-(Imidazol-4-yl)glycerol 3-phosphate. N-(5'-Phospho-D-1'-ribulosylformimino)-5-amino-1-(5''-phospho-D-ribosyl)-4-imidazolecarboxamide + L-Glutamine <=> D-erythro-1-(Imidazol-4-yl)glycerol 3-phosphate + 1-(5'-Phosphoribosyl)-5-amino-4-imidazolecarboxamide + L-Glutamate (R04558, EC 4.3.2.10). Catalysed by imidazole glycerol-phosphate synthase subunit HisF: hisF (HHA33_11090); imidazole glycerol-phosphate synthase subunit HisH: hisH (HHA33_11100).
6) D-erythro-1-(Imidazol-4-yl)glycerol 3-phosphate => 3-(Imidazol-4-yl)-2-oxopropyl phosphate. D-erythro-1-(Imidazol-4-yl)glycerol 3-phosphate <=> 3-(Imidazol-4-yl)-2-oxopropyl phosphate + H2O (R03457, EC 4.2.1.19). Catalysed by imidazoleglycerol-phosphate dehydratase / histidinol-phosphatase: hisB (HHA33_11105).
7) 3-(Imidazol-4-yl)-2-oxopropyl phosphate <=> L-Histidinol phosphate. L-Histidinol phosphate + 2-Oxoglutarate <=> 3-(Imidazol-4-yl)-2-oxopropyl phosphate + L-Glutamate (R03243, EC 2.6.1.9). Catalysed by histidinol-phosphate aminotransferase: hisC (HHA33_11110), hisC (HHA33_12685).
8) L-Histidinol phosphate => L-Histidinol. L-Histidinol phosphate + H2O <=> L-Histidinol + Orthophosphate (R03013, EC 3.1.3.15). Catalysed by imidazoleglycerol-phosphate dehydratase / histidinol-phosphatase: hisB; histidinol-phosphatase: HHA33_13065.
9) L-Histidinol => L-Histidinal. L-Histidinol + NAD+ <=> L-Histidinal + NADH + H+ (R03012, EC 1.1.1.23). Catalysed by histidinol dehydrogenase: hisD (HHA33_11115).
10) L-Histidinal => L-Histidine. L-Histidinal + H2O + NAD+ <=> L-Histidine + NADH + H+ (R01163, EC 1.1.1.23). Catalysed by histidinol dehydrogenase: hisD.

[Histidine degradation, histidine => N-formiminoglutamate => glutamate (module M00045, complete in this genome)]
1) L-Histidine => Urocanate. L-Histidine <=> Urocanate + Ammonia (R01168, EC 4.3.1.3). Catalysed by histidine ammonia-lyase: hutH (HHA33_12675).
2) Urocanate => 4-Imidazolone-5-propanoate. 4-Imidazolone-5-propanoate <=> Urocanate + H2O (R02914, EC 4.2.1.49). Catalysed by urocanate hydratase: HHA33_12680.
3) 4-Imidazolone-5-propanoate => N-Formimino-L-glutamate. 4-Imidazolone-5-propanoate + H2O <=> N-Formimino-L-glutamate (R02288, EC 3.5.2.7). Catalysed by imidazolonepropionase: HHA33_12640.
4) N-Formimino-L-glutamate => N-Formyl-L-glutamate. N-Formimino-L-glutamate + H2O <=> N-Formyl-L-glutamate + Ammonia (R02286, EC 3.5.3.13). Catalysed by formimidoylglutamate deiminase: HHA33_12650.
5) N-Formyl-L-glutamate => L-Glutamate. N-Formyl-L-glutamate + H2O <=> Formate + L-Glutamate (R00525, EC 3.5.1.68). Catalysed by N-formylglutamate deformylase: hutG (HHA33_12635).

[Further reactions]
* L-Glutamate + L-Cysteine => gamma-L-Glutamyl-L-cysteine. ATP + L-Glutamate + L-Cysteine <=> ADP + Orthophosphate + gamma-L-Glutamyl-L-cysteine (R00894, EC 6.3.2.2). Catalysed by glutamate---cysteine ligase: gshA (HHA33_07865).
* Imidazole-4-acetaldehyde => Imidazole-4-acetate. Imidazole-4-acetaldehyde + NAD+ + H2O <=> Imidazole-4-acetate + NADH + H+ (R04065, EC 1.2.1.3). Catalysed by aldehyde dehydrogenase (NAD+): HHA33_15805.

[Modules complete in this genome]
* Histidine biosynthesis, PRPP => histidine (M00026)
* Histidine degradation, histidine => N-formiminoglutamate => glutamate (M00045)
